Pathway: Oxidative phosphorylation - Kaustia mangrovi
KEGG pathway kmn00190
Organism: Kaustia mangrovi (Prokaryotes > Bacteria > Alphaproteobacteria > Kaustia)
Derived from the reference map by orthology, which does not show that the pathway is active here.
Class: Metabolism > Energy metabolism

[Reactions]
* Succinate + Quinone => Fumarate + Hydroquinone. Quinone + Succinate <=> Hydroquinone + Fumarate (R02164, EC 1.3.5.1). Catalysed by succinate dehydrogenase flavoprotein subunit: HW532_11250; succinate dehydrogenase iron-sulfur subunit: HW532_11245; succinate dehydrogenase cytochrome b subunit: sdhC (HW532_11260); succinate dehydrogenase membrane anchor subunit: sdhD (HW532_11255); succinate dehydrogenase flavoprotein subunit: HW532_09610; succinate dehydrogenase iron-sulfur subunit: HW532_09595; succinate dehydrogenase subunit C: HW532_09600; succinate dehydrogenase subunit D: sdhC (HW532_09605).
* Ubiquinone + NADH + H+ => Ubiquinol + NAD+. Ubiquinone + NADH + H+ + 4 H+ <=> Ubiquinol + NAD+ + 4 H+ (R11945, EC 7.1.1.2). Catalysed by NADH-quinone oxidoreductase subunit A: HW532_20115; NADH-quinone oxidoreductase subunit B: HW532_20120; NADH-quinone oxidoreductase subunit C: HW532_20125; NADH-quinone oxidoreductase subunit D: HW532_20135; NADH-quinone oxidoreductase subunit E: nuoE (HW532_20140); NADH-quinone oxidoreductase subunit F: nuoF (HW532_20145); NADH-quinone oxidoreductase subunit G: HW532_20150; NADH-quinone oxidoreductase subunit H: nuoH (HW532_20155); NADH-quinone oxidoreductase subunit I: nuoI (HW532_20165); NADH-quinone oxidoreductase subunit J: HW532_20170; NADH-quinone oxidoreductase subunit K: nuoK (HW532_20175); NADH-quinone oxidoreductase subunit L: nuoL (HW532_20180); NADH-quinone oxidoreductase subunit M: HW532_20185; NADH-quinone oxidoreductase subunit N: nuoN (HW532_20190).

[Other genes on the map]
* petA (HW532_17310): ubiquinol-cytochrome c reductase iron-sulfur subunit [K00411; EC 7.1.1.8]
* HW532_17305: cytochrome b N-terminal domain-containing protein [K00412]
* HW532_17300: cytochrome c1 [K00413]
* HW532_05120: protoheme IX farnesyltransferase [K02257; EC 2.5.1.141]
* cyoD (HW532_12565): cytochrome o ubiquinol oxidase subunit IV [K02300]
* HW532_05110: cytochrome c oxidase subunit 3 [K02276; EC 7.1.1.9]
* ctaD (HW532_05125): cytochrome c oxidase subunit I [K02274; EC 7.1.1.9]
* coxB (HW532_05130): cytochrome c oxidase subunit II [K02275; EC 7.1.1.9]
* HW532_11265: cytochrome c oxidase assembly protein [K02258]
* HW532_21140: COX15/CtaA family protein [K02259; EC 1.17.99.9]
* ccoN (HW532_08010): cytochrome-c oxidase, cbb3-type subunit I [K00404; EC 7.1.1.9]
* ccoO (HW532_08005): cytochrome-c oxidase, cbb3-type subunit II [K00405]
* HW532_08000: cbb3-type cytochrome c oxidase subunit 3 [K00407]
* ccoP (HW532_07995): cytochrome-c oxidase, cbb3-type subunit III [K00406]
* cyoC (HW532_12570): cytochrome o ubiquinol oxidase subunit III [K02299]
* cyoB (HW532_12575): cytochrome o ubiquinol oxidase subunit I [K02298; EC 7.1.1.3]
* cyoA (HW532_12580): ubiquinol oxidase subunit II [K02297; EC 7.1.1.3]
* HW532_11850: cytochrome ubiquinol oxidase subunit I [K00425; EC 7.1.1.7]
* HW532_21680: cytochrome ubiquinol oxidase subunit I [K00425; EC 7.1.1.7]
* cydB (HW532_11855): cytochrome d ubiquinol oxidase subunit II [K00426; EC 7.1.1.7]
* cydX (HW532_11860): cytochrome bd-I oxidase subunit CydX [K00424; EC 7.1.1.7]
* HW532_01935: cytochrome c family protein [K08738]
* HW532_08865: hypothetical protein [K08738]
* HW532_14840: cytochrome c family protein [K08738]
* HW532_19985: cytochrome C [K08738]
* HW532_13640: F0F1 ATP synthase subunit alpha [K02111; EC 7.1.2.2, 7.2.2.1]
* atpD (HW532_13650): F0F1 ATP synthase subunit beta [K02112; EC 7.1.2.2, 7.2.2.1]
* HW532_03930: F0F1 ATP synthase subunit gamma [K02115]
* HW532_13645: F0F1 ATP synthase subunit gamma [K02115]
* HW532_13635: F0F1 ATP synthase subunit delta [K02113]
* HW532_13655: F0F1 ATP synthase subunit epsilon [K02114]
* HW532_05010: F0F1 ATP synthase subunit A [K02108]
* HW532_05020: ATP F0F1 synthase subunit B [K02109]
* HW532_05025: ATP F0F1 synthase subunit B [K02109]
* HW532_05015: F0F1 ATP synthase subunit C [K02110]
* ppa (HW532_05835): inorganic diphosphatase [K01507; EC 3.6.1.1]
* HW532_19685: RNA degradosome polyphosphate kinase [K00937; EC 2.7.4.1]
* ppk2 (HW532_03320): polyphosphate kinase 2 [K22468; EC 2.7.4.34]

[Modules complete in this genome]
* Fumarate reductase, prokaryotes (M00150)
* Cytochrome c oxidase, cbb3-type (M00156)
* Cytochrome bd ubiquinol oxidase (M00153)
* NADH:quinone oxidoreductase, prokaryotes (M00144)
* Succinate dehydrogenase, prokaryotes (M00149)
* Cytochrome bc1 complex respiratory unit (M00151)
* Cytochrome c oxidase, prokaryotes (M00155)
* Cytochrome o ubiquinol oxidase (M00417)
* F-type ATPase, prokaryotes and chloroplasts (M00157)
